Thiamine diphosphate biosynthesis in Hoylesella timonensis CRIS 5C-B1

Class: Cofactor biosynthesis. Proteins placed by automatic annotation (unreviewed entries).

Sub-pathway: thiamine diphosphate from thiamine phosphate
Step 1 of 1: thiamine-phosphate kinase (EC 2.7.4.16). Genes: thiL (HMPREF9019_0710, D1VW68)
  thiamine phosphate + ATP = thiamine diphosphate + ADP [RHEA:15913]
